Organism: Moorena bouillonii PNG. Proteins placed by automatic annotation (unreviewed entries).

Sub-pathway: 3-deoxy-D-manno-octulosonate from D-ribulose 5-phosphate
Step 2 of 3: 3-deoxy-8-phosphooctulonate synthase (EC 2.5.1.55). Genes: kdsA (BJP37_31670, A0A1U7NAF0), BJP37_14920 (A0A1U7NBG4)
  D-arabinose 5-phosphate + phosphoenolpyruvate + H2O = 3-deoxy-alpha-D-manno-2-octulosonate-8-phosphate + phosphate [RHEA:14053]

Pathway: 3-deoxy-D-manno-octulosonate biosynthesis (carbohydrate biosynthesis) in Moorena bouillonii PNG.
